Organism: Paraburkholderia humisilvae. Proteins placed by automatic annotation (unreviewed entries).

Sub-pathway: 7,8-dihydroneopterin triphosphate from GTP
Step 1 of 1: GTP cyclohydrolase I (EC 3.5.4.16). Genes: folE_1 (LMG29542_00754, A0A6J5D6B5), folE2 (LMG29542_04040, A0A6J5E8C2), folE_2 (LMG29542_08027, A0A6J5F771)
  GTP + H2O = 7,8-dihydroneopterin 3'-triphosphate + formate + H(+) [RHEA:17473]

Pathway: 7,8-dihydroneopterin triphosphate biosynthesis (cofactor biosynthesis) in Paraburkholderia humisilvae.
